L-arginine degradation via AST pathway in Allosphingorhabdus lutea

Class: Amino-acid degradation. Proteins placed by automatic annotation (unreviewed entries).

Sub-pathway: L-glutamate and succinate from L-arginine
Step 2 of 5: N-succinylarginine dihydrolase (EC 3.5.3.23). Genes: astB (LPB140_08720, A0A1L3JCJ8)
  N(2)-succinyl-L-arginine + 2 H2O + 2 H(+) = N(2)-succinyl-L-ornithine + 2 NH4(+) + CO2 [RHEA:19533]
